Protein modification > acetylation > NatA N-terminal acetylase complex
Allium sativum, MapMan bin assignment (PLAZA 5.0)

Identifier: 18.2.1
Parent bin: Protein modification > acetylation
Child terms with annotated genes: Protein modification > acetylation > NatA N-terminal acetylase complex > catalytic component NAA10 (4); Protein modification > acetylation > NatA N-terminal acetylase complex > auxiliary component NAA15 (1)

Protein modification > acetylation > NatA N-terminal acetylase complex > catalytic component NAA10 (4):
- Asa0G03849
- Asa7G00391
- Asa7G00390
- Asa5G01654

Protein modification > acetylation > NatA N-terminal acetylase complex > auxiliary component NAA15 (1):
Asa6G05085
